Phosphonate and phosphinate metabolism - Paralichthys olivaceus (Japanese flounder)
KEGG pathway pov00440
Organism: Paralichthys olivaceus (Japanese flounder) (Eukaryotes > Animals > Fishes > other Teleostei)
Derived from the reference map by orthology, which does not show that the pathway is active here.
Class: Metabolism > Metabolism of other amino acids

Natural products containing carbon-phosphorous bonds, so-called C-P compounds, are derivatives of phosphonate and phosphinate with substitution of alkyl group for hydrogen of phosphorus-hydrogen bonds. C-P compounds have been found in many organisms, but only protists and bacteria, mostly Actinobacteria, have biosynthetic capacity. A common reaction in the biosynthetic pathway is C-P bond forming reaction from phosphoenolpyruvate (PEP) to phosphonopyruvate (PnPy) catalyzed by PEP phosphomutase. 2-Aminoethylphosphonate (AEP) is the most abundant C-P compound in the natural world. AEP derivatives include phosphonoprotein, phosphonoglycan, and phosphonolipid. Other known C-P compounds are bioactive substances used in medicine (antibiotics) and agriculture (herbicide) such as fosfomycin, FR-33289, rhizocticin, and bialaphos.

Reactions:
* 2-Aminoethylphosphonate => CMP-2-aminoethylphosphonate. CTP + 2-Aminoethylphosphonate <=> Diphosphate + CMP-2-aminoethylphosphonate (R04247, EC 2.7.7.14). Catalysed by ethanolamine-phosphate cytidylyltransferase: 109638694.
* CMP-2-aminoethylphosphonate => Diacylglyceryl-2-aminoethylphosphonate. CMP-2-aminoethylphosphonate + 1,2-Diacyl-sn-glycerol <=> CMP + Diacylglyceryl-2-aminoethylphosphonate (R04920, EC 2.7.8.1). Catalysed by ethanolaminephosphotransferase: selenoi (109632504); choline/ethanolamine phosphotransferase: cept1b (109642404).
* N-Trimethyl-2-aminoethylphosphonate => CMP-N-trimethyl-2-aminoethylphosphonate. CTP + N-Trimethyl-2-aminoethylphosphonate <=> Diphosphate + CMP-N-trimethyl-2-aminoethylphosphonate (R02590, EC 2.7.7.15). Catalysed by choline-phosphate cytidylyltransferase: 109628842, pcyt1ba (109629753), pcyt1aa (109645759).
* CMP-N-trimethyl-2-aminoethylphosphonate => Diacylglyceryl-N-trimethyl-2-aminoethylphosphonate. CMP-N-trimethyl-2-aminoethylphosphonate + 1,2-Diacyl-sn-glycerol <=> CMP + Diacylglyceryl-N-trimethyl-2-aminoethylphosphonate (R04922, EC 2.7.8.2). Catalysed by diacylglycerol cholinephosphotransferase: chpt1 (109641563); choline/ethanolamine phosphotransferase: cept1b.
